1,4-dihydroxy-2-naphthoate biosynthesis in Arenibacter troitsensis

Class: Quinol/quinone metabolism. Proteins placed by automatic annotation (unreviewed entries).

Sub-pathway: 1,4-dihydroxy-2-naphthoate from chorismate
Step 2 of 7: 2-succinyl-5-enolpyruvyl-6-hydroxy-3-cyclohexene-1-carboxylic-acid synthase (EC 2.2.1.9). Genes: menD (SAMN03080602_01654, A0A1X7JDD1)
  isochorismate + 2-oxoglutarate + H(+) = 5-enolpyruvoyl-6-hydroxy-2-succinyl-cyclohex-3-ene-1-carboxylate + CO2 [RHEA:25593]
Step 6 of 7: 1,4-dihydroxy-2-naphthoyl-CoA synthase (EC 4.1.3.36). Genes: menB (SAMN03080602_01554, A0A1X7JAH7)
  2-succinylbenzoyl-CoA + H(+) = 1,4-dihydroxy-2-naphthoyl-CoA + H2O [RHEA:26562]
